Fe-Mo cofactor biosynthesis in Faecalicatena contorta

Class: Cofactor biosynthesis. Proteins placed by automatic annotation (unreviewed entries).

Other members. Genes: SAMN05216529_11836 (A0A315ZPT5), SAMN05216529_10455 (A0A315ZXF4)
